AMP biosynthesis via de novo pathway in Streptomyces diastatochromogenes

Class: Purine metabolism. Proteins placed by automatic annotation (unreviewed entries).

Sub-pathway: AMP from IMP
Step 1 of 2: adenylosuccinate synthase (EC 6.3.4.4). Genes: purA (V5N565), purA (BEK98_08515, A0A233SPL4)
  IMP + L-aspartate + GTP = N(6)-(1,2-dicarboxyethyl)-AMP + GDP + phosphate + 2 H(+) [RHEA:15753]
Step 2 of 2: adenylosuccinate lyase (EC 4.3.2.2). Genes: toyF (H6WNB2), BEK98_28360 (A0A233S8N1)
  (2S)-2-[5-amino-1-(5-phospho-beta-D-ribosyl)imidazole-4-carboxamido]succinate = 5-amino-1-(5-phospho-beta-D-ribosyl)imidazole-4-carboxamide + fumarate [RHEA:23920]
  N(6)-(1,2-dicarboxyethyl)-AMP = fumarate + AMP [RHEA:16853]
